D-Glutamine and D-glutamate metabolism in Psychromicrobium lacuslunae
Subsystem of KBase model GCF_000950575.1, a genome-scale metabolic model of Psychromicrobium lacuslunae. It holds 3 reactions and 3 genes.
The model file names no subsystems; reactions are grouped by the subsystem or pathway that their identifiers have in BiGG, VMH, KEGG or MetaCyc, so a group may be only a fragment of its pathway.

1. UDP-N-acetylmuramate:L-alanine ligase (ADP-forming), EC 6.3.2.8
   ATP + L-Alanine + UDP-MurNAc => ADP + Phosphate + H+ + UDP-N-acetylmuramoyl-L-alanine  (cytosol)
   Genes: UM93_RS02870

2. UDP-N-acetylmuramoyl-L-alanine:D-glutamate ligase(ADP-forming), EC 6.3.2.9
   ATP + D-Glutamate + UDP-N-acetylmuramoyl-L-alanine => ADP + Phosphate + H+ + UDP-N-acetylmuramoyl-L-alanyl-D-glutamate  (cytosol)
   Genes: UM93_RS02855

3. glutamate racemase, EC 5.1.1.3
   L-Glutamate <=> D-Glutamate  (cytosol)
   Genes: UM93_RS07025